L-methionine biosynthesis via salvage pathway in Anabaenopsis elenkinii CCIBt3563

Class: Amino-acid biosynthesis. Proteins placed by automatic annotation (unreviewed entries).

Sub-pathway: S-methyl-5-thio-alpha-D-ribose 1-phosphate from S-methyl-5'-thioadenosine (phosphorylase route)
Step 1 of 1: S-methyl-5'-thioadenosine phosphorylase (EC 2.4.2.28). Genes: mtnP (IM676_10235, A0A7U3NL04)
  S-methyl-5'-thioadenosine + phosphate = 5-(methylsulfanyl)-alpha-D-ribose 1-phosphate + adenine [RHEA:11852]

Sub-pathway: L-methionine from S-methyl-5-thio-alpha-D-ribose 1-phosphate
Step 1 of 6: S-methyl-5-thioribose-1-phosphate isomerase (EC 5.3.1.23). Genes: mtnA (IM676_12050, A0A7U3NM22)
  5-(methylsulfanyl)-alpha-D-ribose 1-phosphate = 5-(methylsulfanyl)-D-ribulose 1-phosphate [RHEA:19989]
